Organism: Aegilops tauschii
Source: MapMan bin assignment (PLAZA 5.0)

Genes assigned to this bin (2):
- AET1Gv20164500
- AET4Gv20166700

MapMan bin: Cell cycle organisation > mitosis and meiosis > chromatin condensation > condensin II complex > component CAP-G2
Identifier: 13.3.1.3.2
Parent bin: Cell cycle organisation > mitosis and meiosis > chromatin condensation > condensin II complex
